Organism: Rhizophagus irregularis DAOM 197198w. Proteins placed by automatic annotation (unreviewed entries).

Member: purine-nucleoside phosphorylase (EC 2.4.2.1). Genes: RirG_089580 (A0A015JSF6)
  a purine D-ribonucleoside + phosphate = a purine nucleobase + alpha-D-ribose 1-phosphate [RHEA:19805]

Pathway: purine nucleoside salvage (purine metabolism) in Rhizophagus irregularis DAOM 197198w.
